Pyridoxal 5'-phosphate biosynthesis in Nitrosopumilus oxyclinae

Class: Cofactor biosynthesis. Proteins placed by automatic annotation (unreviewed entries).

Member: pyridoxal 5'-phosphate synthase (glutamine hydrolyzing) (EC 4.3.3.6); glutaminase (EC 3.5.1.2). Genes: pdxT (C5F49_07610, A0A7D5R906)
  aldehydo-D-ribose 5-phosphate + D-glyceraldehyde 3-phosphate + L-glutamine = pyridoxal 5'-phosphate + L-glutamate + phosphate + 3 H2O + H(+) [RHEA:31507]
  L-glutamine + H2O = L-glutamate + NH4(+) [RHEA:15889]
